Organism: Chondrus crispus. Proteins placed by automatic annotation (unreviewed entries).

Member: diacylglycerol O-acyltransferase (EC 2.3.1.20); long-chain-alcohol O-fatty-acyltransferase (EC 2.3.1.75). Genes: CHC_T00006714001 (R7QKH5), CHC_T00006712001 (R7QNR3)
  an acyl-CoA + a 1,2-diacyl-sn-glycerol = a triacyl-sn-glycerol + CoA [RHEA:10868]
  a long chain fatty alcohol + a fatty acyl-CoA = a long-chain alcohol wax ester + CoA [RHEA:38443]

Pathway: triacylglycerol biosynthesis (glycerolipid metabolism) in Chondrus crispus.
